# Fructose and mannose metabolism - Pyrus communis (pear)
KEGG pathway pcox00051
Organism: Pyrus communis (pear) (Eukaryotes > Plants > Eudicots > Rose family)
Projected from a reference pathway through KEGG orthologs, so not all of it need apply to this organism.
Only part of this genome's gene assignments is listed here.
Class: Metabolism > Carbohydrate metabolism

## GDP-Man biosynthesis, Man => GDP-Man (module M01015, complete in this genome)
(1) D-Mannose => D-Mannose 6-phosphate. ATP + D-Mannose <=> ADP + D-Mannose 6-phosphate (R01326, EC 2.7.1.1). Catalysed by hexokinase: 137708269, 137715033, 137731329, HXK3 (137742951), 137746471.
(2) D-Mannose 6-phosphate <=> D-Mannose 1-phosphate (R01818, EC 5.4.2.8). Catalysed by phosphomannomutase: 137719679, 137735013.
(3) D-Mannose 1-phosphate => GDP-mannose. GTP + D-Mannose 1-phosphate <=> Diphosphate + GDP-mannose (R00885, EC 2.7.7.13). Catalysed by mannose-1-phosphate guanylyltransferase: 137707939.

## Further reactions
GDP-4-dehydro-6-deoxy-D-mannose => GDP-L-fucose. GDP-L-fucose + NADP+ <=> GDP-4-dehydro-6-deoxy-D-mannose + NADPH + H+ (R05692, EC 1.1.1.271). Catalysed by GDP-L-fucose synthase: 137725676.
D-Fructose => D-Fructose 6-phosphate. ATP + D-Fructose <=> ADP + D-Fructose 6-phosphate (R00760, EC 2.7.1.1, 2.7.1.4). Catalysed by hexokinase: 137708269, 137715033, 137731329, HXK3, 137746471; fructokinase: 137708241, 137720068.
D-Fructose 6-phosphate => D-Fructose 1,6-bisphosphate. ATP + D-Fructose 6-phosphate <=> ADP + D-Fructose 1,6-bisphosphate (R00756, EC 2.7.1.11). Catalysed by 6-phosphofructokinase 1: 137708199, 137708288, 137748308.
D-Fructose 1,6-bisphosphate => D-Fructose 6-phosphate. D-Fructose 1,6-bisphosphate + H2O <=> D-Fructose 6-phosphate + Orthophosphate (R00762, EC 3.1.3.11). Catalysed by fructose-1,6-bisphosphatase I: 137722874.
D-Fructose 1,6-bisphosphate <=> D-Glyceraldehyde 3-phosphate. D-Fructose 1,6-bisphosphate <=> Glycerone phosphate + D-Glyceraldehyde 3-phosphate (R01068, EC 4.1.2.13). Catalysed by fructose-bisphosphate aldolase, class I: 137731116, 137741585, 137745032, 137745033.
D-Glyceraldehyde 3-phosphate <=> Glycerone phosphate (R01015, EC 5.3.1.1). Catalysed by triosephosphate isomerase (TIM): 137725349, 137735160.
beta-D-Fructose 2,6-bisphosphate => D-Fructose 6-phosphate. beta-D-Fructose 2,6-bisphosphate + H2O <=> D-Fructose 6-phosphate + Orthophosphate (R00763, EC 3.1.3.46). Catalysed by 6-phosphofructo-2-kinase / fructose-2,6-biphosphatase 3: 137742068.
D-Fructose 1-phosphate <=> Glycerone phosphate + D-Glyceraldehyde (R02568, EC 4.1.2.13). Catalysed by fructose-bisphosphate aldolase, class I: 137731116, 137741585, 137745032, 137745033.
beta-D-Fructose 2,6-bisphosphate => beta-D-Fructose 6-phosphate. beta-D-Fructose 2,6-bisphosphate + H2O <=> beta-D-Fructose 6-phosphate + Orthophosphate (R02731, EC 3.1.3.46). Catalysed by 6-phosphofructo-2-kinase / fructose-2,6-biphosphatase 3: 137742068.
1,4-beta-D-Mannan => D-Mannose. 1,4-beta-D-Mannan + (n-1) H2O <=> n D-Mannose (R01332, EC 3.2.1.78). Catalysed by mannan endo-1,4-beta-mannosidase: 137748733.
ADP-mannose => D-Mannose 1-phosphate. ADP-mannose + H2O <=> AMP + D-Mannose 1-phosphate (R02677, EC 3.6.1.21). Catalysed by ADP-sugar diphosphatase: NUDX14 (137723211).
alpha-D-Glucose <=> D-Fructose (R00878, EC 5.3.1.5). Catalysed by xylose isomerase: 137731741.

## Modules complete in this genome
GDP-Man biosynthesis, Man => GDP-Man (M01015)
GDP-Man biosynthesis, Fru-6P => GDP-Man (M01000)
